A KEGG organism pathway
Organism: Chlorobium phaeobacteroides BS1 (Prokaryotes > Bacteria > Chlorobiota > Chlorobium)
The steps and any description are KEGG's general ones. This genome's genes are matched to them by orthology.

## Reactions
* L-Alanine <=> D-Alanine (R00401, EC 5.1.1.1). Catalysed by alanine racemase: Cphamn1_2180.
* D-Alanine => D-Alanyl-D-alanine. ATP + 2 D-Alanine <=> ADP + Orthophosphate + D-Alanyl-D-alanine (R01150, EC 6.3.2.4). Catalysed by D-alanine-D-alanine ligase: Cphamn1_1004.
* D-Glutamine => D-Glutamate. D-Glutamine + H2O <=> D-Glutamate + Ammonia (R01579, EC 3.5.1.2). Catalysed by phosphoribosylformylglycinamidine synthase subunit PurQ / glutaminase: Cphamn1_1011.
* D-Glutamate => UDP-N-acetylmuramoyl-L-alanyl-D-glutamate. ATP + UDP-N-acetylmuramoyl-L-alanine + D-Glutamate <=> ADP + Orthophosphate + UDP-N-acetylmuramoyl-L-alanyl-D-glutamate (R02783, EC 6.3.2.9). Catalysed by UDP-N-acetylmuramoylalanine--D-glutamate ligase: Cphamn1_2524.
* L-Glutamate <=> D-Glutamate (R00260, EC 5.1.1.3). Catalysed by glutamate racemase: Cphamn1_2003.
* LL-2,6-Diaminoheptanedioate <=> meso-2,6-Diaminoheptanedioate (R02735, EC 5.1.1.7). Catalysed by diaminopimelate epimerase: Cphamn1_0304.
* meso-2,6-Diaminoheptanedioate => L-Lysine. meso-2,6-Diaminoheptanedioate <=> L-Lysine + CO2 (R00451, EC 4.1.1.20). Catalysed by diaminopimelate decarboxylase: Cphamn1_0976.

The pathway described above: D-Amino acid metabolism - Chlorobium phaeobacteroides BS1
KEGG pathway cpb00470
Class: Metabolism > Metabolism of other amino acids
